One subsystem of 699041.3 (emmamglass/ProbioticsAndWomensHealth), a genome-scale metabolic model of Corynebacterium hindlerae: 13 reactions and 15 genes.
The model file names no subsystems; reactions are grouped by the subsystem or pathway that their identifiers have in BiGG, VMH, KEGG or MetaCyc, so a group may be only a fragment of its pathway.
Identifiers like cei:CEPID_11785 are KEGG genes, often of other species, which seem to stand in for this genome's matching genes.

reaction | equation | compartment | EC | gene rule | PMID
Glycerophosphodiester phosphodiesterase (Glycerophosphoethanolamine) | Glycerophosphoethanolamine + H2O => Aminoethanol + H+ + Glycerol-3-phosphate | cytosol | 3.1.4.2, 3.1.4.46 | cei:CEPID_11785 | -
CTP:sn-glycerol-3-phosphate cytidylyltransferase | CTP + Glycerol-3-phosphate <=> CDPglycerol + PPi | cytosol | 2.7.7.39 | cmv:CMUST_02350 | -
CDPdiacylglycerol:sn-glycerol-3-phosphate 3-phosphatidyltransferase | CDP-diacylglycerol + Glycerol-3-phosphate <=> CMP + Phosphatidylglycerophosphate + H+ | cytosol | 2.7.8.5 | chn:A605_08515 or cei:CEPID_07150 | -
RXN-6841 | FAD + Glycerol-3-phosphate <=> FADH2 + Glycerone-phosphate | cytosol | 1.1.5.3, 1.1.99.5 | metu:GNH96_04090 | -
1.1.1.8-RXN | NAD + Glycerol-3-phosphate <=> NADH + H+ + Glycerone-phosphate | cytosol | 1.1.1.8, 1.1.1.94 | cei:CEPID_05560 | -
Glycerol-3-Phosphate Dehydrogenase (Nad(P)+)-(Nadp) | NADP + Glycerol-3-phosphate <=> NADPH + H+ + Glycerone-phosphate | cytosol | 1.1.1.94 | cei:CEPID_05560 | -
Phosphatidylethanolamine phosphatidohydrolase | H2O + Phosphatidylethanolamine <=> H+ + Aminoethanol + 1,2-diacyl-sn-glycerol 3-phosphate | cytosol | 3.1.4.4 | ghl:GM160_00320 | -
CTP:phosphatidate cytidyltransferase | 1,2-diacyl-sn-glycerol 3-phosphate + CTP <=> PPi + CDP-diacylglycerol | cytosol | 2.7.7.41 | cei:CEPID_07805 or spib:G8759_14440 | -
Cdp-Diacylglycerol:Phosphatidylglycerol 3-Phosphatidyltransferase | CDP-diacylglycerol + Phosphatidylglycerol <=> Cardiolipin + CMP + H+ | cytosol | 2.7.8.- | frp:AX769_01730 | -
cardiolipin synthase | 2 Phosphatidylglycerol <=> Cardiolipin + Glycerol | cytosol | 2.7.8.- | xph:XppCFBP6546_13635 or caba:SBC2_45820 or cei:CEPID_10975 | -
Phosphatidylcholine phosphatidohydrolase | Lecithin + H2O <=> H+ + Choline + 1,2-diacyl-sn-glycerol 3-phosphate | cytosol | 3.1.4.4 | ghl:GM160_00320 | -
Sn-Glycero-3-Phosphocholine Glycerophosphohydrolase | Glycerophosphocholine + H2O => Choline + H+ + Glycerol-3-phosphate | cytosol | 3.1.4.2, 3.1.4.46 | cei:CEPID_11785 | -
Phsophatidyl-L-serine carboxy-lyase | ps_BS + H+ <=> Phosphatidylethanolamine + CO2 | cytosol | 4.1.1.65 | lst:LSS_02669 or lbl:LBL_1850 | -

Subsystem: Glycerophospholipid metabolism